AGORA2 Sediminibacterium salmoneum NBRC 103935: Alanine and aspartate metabolism
Organism: Sediminibacterium salmoneum NBRC 103935
8 reactions and 12 genes.

1. Alanine dehydrogenase (EC 1.4.1.1)
   L-alanine + Water + Nicotinamide adenine dinucleotide ⇌ proton + Nicotinamide adenine dinucleotide - reduced + Ammonium + Pyruvate  (cytosol)
   Genes: P767_RS0113955

2. Alanine Racemase, EC 5.1.1.1
   L-alanine ⇌ D-alanine  (cytosol)
   Genes: P767_RS0108320

3. D-alanine--D-alanine ligase (EC 6.3.2.4)
   2 D-alanine + ATP → ADP + D-Alanyl-D-alanine + proton + hydrogenphosphate  (cytosol)

4. D-Amino acid dehydrogenase, EC 1.4.99.1
   D-alanine + Flavin adenine dinucleotide oxidized + Water → Flavin adenine dinucleotide reduced + Ammonium + Pyruvate  (cytosol)
   Genes: P767_RS0101825

5. Argininosuccinate Synthase, EC 6.3.4.5
   L-aspartate + ATP + L-citrulline → AMP + N(omega)-(L-Arginino)succinate + proton + Diphosphate  (cytosol)
   Genes: P767_RS0113120

6. Argininosuccinate Lyase, EC 4.3.2.1
   N(omega)-(L-Arginino)succinate ⇌ L-arginine + Fumarate  (cytosol)
   Genes: P767_RS0113150

7. Asparagine Synthase (Glutamine-Hydrolysing), EC 6.3.5.4
   L-aspartate + ATP + L-glutamine + Water → AMP + L-asparagine + L-glutamate + proton + Diphosphate  (cytosol)
   Genes: P767_RS0107830 or P767_RS0107890

8. Aspartate Transaminase, EC 2.6.1.1
   2-Oxoglutarate + L-aspartate ⇌ L-glutamate + Oxaloacetate  (cytosol)
   Genes: P767_RS0104225 or P767_RS0102180 or P767_RS0111975 or P767_RS0111840 or P767_RS0100485

Genes: P767_RS0113955, P767_RS0108320, P767_RS0113150, P767_RS0113120, P767_RS0107830, P767_RS0107890, P767_RS0104225, P767_RS0102180, P767_RS0111975, P767_RS0111840, P767_RS0100485, P767_RS0101825